Non-phosphorylated Entner-Doudoroff pathway in Methylorubrum extorquens AM1

Genome GCF_000022685.1 (Alphaproteobacteria); 8 of 11 orthologous groups present.

- Gdh, Glucose 1-dehydrogenase (COG1063; EC 1.1.1.47): MEXAM1_RS05625 (WP_003605797.1, 390 aa), MEXAM1_RS07595 (WP_012752553.1, 392 aa), MEXAM1_RS10905 (WP_003599133.1, 390 aa), MEXAM1_RS13775 (WP_003605359.1, 312 aa), MEXAM1_RS17730 (WP_012753348.1, 373 aa), MEXAM1_RS21985 (WP_012605619.1, 390 aa), MEXAM1_RS29615 (WP_012754172.1, 389 aa)
  (1) D-glucose + NADP(+) = D-glucono-1,5-lactone + NADPH + H(+). (2) D-glucose + NAD(+) = D-glucono-1,5-lactone + NADH + H(+)
- Gnl, Gluconolactonase (COG3386; EC 3.1.1.17): MEXAM1_RS00070 (WP_003601033.1, 294 aa), MEXAM1_RS02100 (WP_003602033.1, 328 aa), MEXAM1_RS02105 (WP_003602032.1, 388 aa), MEXAM1_RS05005 (WP_012752304.1, 297 aa), MEXAM1_RS15550 (WP_003600985.1, 395 aa), MEXAM1_RS30835 (WP_003596062.1, 369 aa), MEXAM1_RS30845 (WP_003596060.1, 380 aa)
  D-glucono-1,5-lactone + H2O = D-gluconate + H(+)
- GntK, Gluconate kinase (COG3265; EC 2.7.1.12): MEXAM1_RS08905 (WP_050772696.1, 178 aa), MEXAM1_RS17470 (WP_003601728.1, 180 aa)
  D-gluconate + ATP = 6-phospho-D-gluconate + ADP + H(+)
- Gad, Gluconate dehydratase (COG4948; EC 4.2.1.39): MEXAM1_RS13510 (WP_003597800.1, 326 aa)
  D-gluconate = 2-dehydro-3-deoxy-D-gluconate + H2O
- CutA, Glyceraldehyde dehydrogenase large chain (COG1529; EC 1.2.99.8): MEXAM1_RS00500 (WP_003605633.1, 752 aa), MEXAM1_RS02930 (WP_012752148.1, 753 aa), MEXAM1_RS03315 (WP_003603745.1, 731 aa), MEXAM1_RS07920 (WP_003605270.1, 921 aa), MEXAM1_RS14210 (WP_003597403.1, 747 aa), MEXAM1_RS18530 (WP_012753445.1, 745 aa), MEXAM1_RS23545 (WP_003601629.1, 783 aa), MEXAM1_RS29375 (WP_244426966.1, 748 aa)
  D-glyceraldehyde + A + H2O = (R)-glycerate + AH2 + H(+)
- CutB, Glyceraldehyde dehydrogenase medium chain (COG1319; EC 1.2.99.8): MEXAM1_RS02925 (WP_003599578.1, 338 aa), MEXAM1_RS07925 (WP_003605272.1, 271 aa), MEXAM1_RS14205 (WP_003597404.1, 349 aa), MEXAM1_RS18525 (WP_012753444.1, 324 aa)
  D-glyceraldehyde + A + H2O = (R)-glycerate + AH2 + H(+)
- CutC, Glyceraldehyde dehydrogenase small chain (COG2080; EC 1.2.99.8): MEXAM1_RS00495 (WP_003605635.1, 148 aa), MEXAM1_RS02920 (WP_003599579.1, 174 aa), MEXAM1_RS03310 (WP_003603744.1, 151 aa), MEXAM1_RS07920 (WP_003605270.1, 921 aa), MEXAM1_RS14200 (WP_003597405.1, 165 aa), MEXAM1_RS18520 (WP_043766937.1, 216 aa), MEXAM1_RS23550 (WP_003601627.1, 158 aa), MEXAM1_RS29370 (WP_012754141.1, 153 aa)
  D-glyceraldehyde + A + H2O = (R)-glycerate + AH2 + H(+)
- GckA, Glycerate 2-kinase (COG2379; EC 2.7.1.165): MEXAM1_RS13865 (WP_003601861.1, 437 aa)
  (R)-glycerate + ATP = (2R)-2-phosphoglycerate + ADP + H(+)
Not found in this genome: Gld (COG2303), GntF (COG1070), GarK (COG1929)
